A KEGG organism pathway
Organism: Bifidobacterium adolescentis ATCC 15703 (Prokaryotes > Bacteria > Actinomycetota > Bifidobacterium)
Derived from the reference map by orthology, which does not show that the pathway is active here.

Reactions
  Nicotinate D-ribonucleotide <=> Deamino-NAD+. ATP + Nicotinate D-ribonucleotide <=> Diphosphate + Deamino-NAD+ (R03005, EC 2.7.7.18). Catalysed by nicotinate-nucleotide adenylyltransferase: nadD (BAD_0899).
  Deamino-NAD+ => NAD+. ATP + Deamino-NAD+ + L-Glutamine + H2O <=> AMP + Diphosphate + NAD+ + L-Glutamate (R00257, EC 6.3.5.1). Catalysed by NAD+ synthase (glutamine-hydrolysing): nadE (BAD_0994).
  Nicotinate D-ribonucleotide <=> Nicotinate. Nicotinate D-ribonucleotide + Diphosphate + ADP + Orthophosphate <=> Nicotinate + 5-Phospho-alpha-D-ribose 1-diphosphate + ATP + H2O + H+ (R01724, EC 6.3.4.21). Catalysed by nicotinate phosphoribosyltransferase: BAD_0228.
  Deamino-NAD+ => Nicotinate D-ribonucleotide. Deamino-NAD+ + H2O <=> AMP + Nicotinate D-ribonucleotide (R03004, EC 3.6.1.22). Catalysed by NAD+ diphosphatase: BAD_1346.
  NAD+ => Nicotinamide D-ribonucleotide. NAD+ + H2O <=> AMP + Nicotinamide D-ribonucleotide (R00103, EC 3.6.1.22). Catalysed by NAD+ diphosphatase: BAD_1346.
  Nicotinamide D-ribonucleotide <=> NAD+. ATP + Nicotinamide D-ribonucleotide <=> Diphosphate + NAD+ (R00137, EC 2.7.7.18). Catalysed by nicotinate-nucleotide adenylyltransferase: nadD.
  NAD+ => NADP+. ATP + NAD+ <=> ADP + NADP+ (R00104, EC 2.7.1.23). Catalysed by NAD+ kinase: ppnK (BAD_0908).
  NAD+ => Nicotinamide. NAD+ + Histone N6-acetyl-L-lysine + H2O <=> Nicotinamide + Histone-L-lysine + O-Acetyl-ADP-ribose + H+ (R10633, EC 2.3.1.286). Catalysed by NAD-dependent protein deacetylase/lipoamidase: BAD_1569.
  NAD+ => Nicotinamide. NAD+ + Protein N6-acetyl-L-lysine + H2O <=> Nicotinamide + Protein lysine + O-Acetyl-ADP-ribose + H+ (R10634, EC 2.3.1.286). Catalysed by NAD-dependent protein deacetylase/lipoamidase: BAD_1569.
  NAD+ <=> NADP+. NADPH + NAD+ + H+ <=> NADP+ + NADH + H+ (R13176, EC 7.1.1.1). Catalysed by proton-translocating NAD(P)+ transhydrogenase subunit alpha: pntA (BAD_0725); proton-translocating NAD(P)+ transhydrogenase subunit beta: pntB (BAD_0726).
  Nicotinamide D-ribonucleotide => Nicotinate D-ribonucleotide. Nicotinamide D-ribonucleotide + H2O <=> Nicotinate D-ribonucleotide + Ammonia (R02322, EC 3.5.1.42). Catalysed by nicotinamide-nucleotide amidase: BAD_1027.

This pathway is Nicotinate and nicotinamide metabolism - Bifidobacterium adolescentis ATCC 15703.
KEGG pathway bad00760
Class: Metabolism > Metabolism of cofactors and vitamins
